Reactions with no subsystem in Saccharomyces cerevisiae S288C (part 5 of 34)
Subsystem of ecMitoYeast_batch_w_carriers (mitoYeast-GEM), a genome-scale metabolic model of Saccharomyces cerevisiae S288C. It holds 4794 reactions and 1182 genes.

- 3.2641e-05 holo_prot_P32906 [cytoplasm] + pmet_r_4272 [endoplasmic reticulum] -> G10694 [endoplasmic reticulum] + D-mannose [endoplasmic reticulum]. alpha 1,2-mannosyloligosaccharide alpha-D-mannohydrolase (No1), encoded by MNS1 [YJR131W].
- GDP-alpha-D-mannose [endoplasmic reticulum] + G10694 [endoplasmic reticulum] + 3.9179e-06 holo_prot_P31755 [cytoplasm] -> H+ [endoplasmic reticulum] + GDP [endoplasmic reticulum] + G01813 [endoplasmic reticulum]. Initiation-specific alpha-1,6-mannosyltransferase (EC 2.4.1.232) (Outer chain elongation protein 1) (No1), encoded by OCH1 [YGL038C].
- H+ [endoplasmic reticulum] + GDP [endoplasmic reticulum] + G01813 [endoplasmic reticulum] + 0.0001634 holo_prot_P31755 [cytoplasm] -> GDP-alpha-D-mannose [endoplasmic reticulum] + G10694 [endoplasmic reticulum]. Initiation-specific alpha-1,6-mannosyltransferase (EC 2.4.1.232) (Outer chain elongation protein 1) (reversible) (No1), encoded by OCH1 [YGL038C].
- GDP-alpha-D-mannose [endoplasmic reticulum] + G00003 [endoplasmic reticulum] + 3.9179e-06 holo_prot_P43636 [cytoplasm] -> H+ [endoplasmic reticulum] + GDP [endoplasmic reticulum] + G00004 [endoplasmic reticulum]. Alpha-1,3/1,6-mannosyltransferase ALG2 (EC 2.4.1.132) (EC 2.4.1.257) (Asparagine-linked glycosylation protein 2) (GDP-Man:Man(1)GlcNAc(2)-PP-Dol alpha-1,3-mannosyltransferase) (GDP-Man:Man(1)GlcNAc(2)-PP-dolichol mannosyltransferase) (GDP-Man:Man(2)GlcNAc(2)-PP-Dol alpha-1,6-mannosyltransferase) (No1), encoded by ALG2 [YGL065C].
- GDP-alpha-D-mannose [endoplasmic reticulum] + G00004 [endoplasmic reticulum] + 3.9179e-06 holo_prot_P43636 [cytoplasm] -> H+ [endoplasmic reticulum] + GDP [endoplasmic reticulum] + G00005 [endoplasmic reticulum]. GDP-D-mannose:D-Man-alpha-(1->3)-D-Man-beta-(1->4)-D-GlcNAc-beta-(1->4)-D-GlcNAc-diphosphodolichol alpha-6-mannosyltransferase (No1), encoded by ALG2 [YGL065C].
- 2 GDP-alpha-D-mannose [endoplasmic reticulum] + G00005 [endoplasmic reticulum] + 3.9179e-06 holo_prot_P53954 [cytoplasm] -> 2 H+ [endoplasmic reticulum] + 2 GDP [endoplasmic reticulum] + G10526 [endoplasmic reticulum]. GDP-mannose:glycolipid 1,2-alpha-D-mannosyltransferase (No1), encoded by ALG11 [YNL048W].
- 2 GDP-alpha-D-mannose [endoplasmic reticulum] + G10526 [endoplasmic reticulum] + 3.9179e-06 holo_prot_P53954 [cytoplasm] -> 2 H+ [endoplasmic reticulum] + 2 GDP [endoplasmic reticulum] + G00006 [endoplasmic reticulum]. GDP-mannose:glycolipid 1,2-alpha-D-mannosyltransferase (No1), encoded by ALG11 [YNL048W].
- 2 H+ [endoplasmic reticulum] + 2 GDP [endoplasmic reticulum] + G00006 [endoplasmic reticulum] + 0.0003268 holo_prot_P53954 [cytoplasm] -> 2 GDP-alpha-D-mannose [endoplasmic reticulum] + G10526 [endoplasmic reticulum]. GDP-mannose:glycolipid 1,2-alpha-D-mannosyltransferase (reversible) (No1), encoded by ALG11 [YNL048W].
- 2 H+ [endoplasmic reticulum] + 2 GDP [endoplasmic reticulum] + G10526 [endoplasmic reticulum] + 0.0003268 holo_prot_P53954 [cytoplasm] -> 2 GDP-alpha-D-mannose [endoplasmic reticulum] + G00005 [endoplasmic reticulum]. GDP-mannose:glycolipid 1,2-alpha-D-mannosyltransferase (reversible) (No1), encoded by ALG11 [YNL048W].
- H+ [endoplasmic reticulum] + GDP [endoplasmic reticulum] + G00005 [endoplasmic reticulum] + 0.0001634 holo_prot_P43636 [cytoplasm] -> GDP-alpha-D-mannose [endoplasmic reticulum] + G00004 [endoplasmic reticulum]. GDP-D-mannose:D-Man-alpha-(1->3)-D-Man-beta-(1->4)-D-GlcNAc-beta-(1->4)-D-GlcNAc-diphosphodolichol alpha-6-mannosyltransferase (reversible) (No1), encoded by ALG2 [YGL065C].
- H+ [endoplasmic reticulum] + GDP [endoplasmic reticulum] + G00004 [endoplasmic reticulum] + 0.0001634 holo_prot_P43636 [cytoplasm] -> GDP-alpha-D-mannose [endoplasmic reticulum] + G00003 [endoplasmic reticulum]. Alpha-1,3/1,6-mannosyltransferase ALG2 (EC 2.4.1.132) (EC 2.4.1.257) (Asparagine-linked glycosylation protein 2) (GDP-Man:Man(1)GlcNAc(2)-PP-Dol alpha-1,3-mannosyltransferase) (GDP-Man:Man(1)GlcNAc(2)-PP-dolichol mannosyltransferase) (GDP-Man:Man(2)GlcNAc(2)-PP-Dol alpha-1,6-mannosyltransferase) (reversible) (No1), encoded by ALG2 [YGL065C].
- G10694 + D-mannose -> pmet_r_4272_REV in the endoplasmic reticulum. alpha 1,2-mannosyloligosaccharide alpha-D-mannohydrolase (reversible) (arm), encoded by MNS1 [YJR131W] or MNL2 [YLR057W].
- 3.2641e-05 holo_prot_P32906 [cytoplasm] + pmet_r_4272_REV [endoplasmic reticulum] -> H2O [endoplasmic reticulum] + G00011 [endoplasmic reticulum]. alpha 1,2-mannosyloligosaccharide alpha-D-mannohydrolase (reversible) (No1), encoded by MNS1 [YJR131W].
- 8.0985e-08 holo_prot_Q12205 [cytoplasm] + pmet_r_4272_REV [endoplasmic reticulum] -> H2O [endoplasmic reticulum] + G00011 [endoplasmic reticulum]. alpha 1,2-mannosyloligosaccharide alpha-D-mannohydrolase (reversible) (No2), encoded by MNL2 [YLR057W].
- 8.0985e-08 holo_prot_Q12205 [cytoplasm] + pmet_r_4272 [endoplasmic reticulum] -> G10694 [endoplasmic reticulum] + D-mannose [endoplasmic reticulum]. alpha 1,2-mannosyloligosaccharide alpha-D-mannohydrolase (No2), encoded by MNL2 [YLR057W].
- 8.0985e-08 holo_prot_Q12205 [cytoplasm] + pmet_r_4271_REV [endoplasmic reticulum] -> 4 H2O [endoplasmic reticulum] + G00011 [endoplasmic reticulum]. Endoplasmic reticulum mannosyl-oligosaccharide 1,2-alpha-mannosidase (EC 3.2.1.113) (ER alpha-1,2-mannosidase) (Man(9)-alpha-mannosidase) (reversible) (No2), encoded by MNL2 [YLR057W].
- 8.0985e-08 holo_prot_Q12205 [cytoplasm] + pmet_r_4271 [endoplasmic reticulum] -> G00012 [endoplasmic reticulum] + 4 D-mannose [endoplasmic reticulum]. Endoplasmic reticulum mannosyl-oligosaccharide 1,2-alpha-mannosidase (EC 3.2.1.113) (ER alpha-1,2-mannosidase) (Man(9)-alpha-mannosidase) (No2), encoded by MNL2 [YLR057W].
- UMP [mitochondrion] + UTP [cytoplasm] + 2 H+ [mitochondrial intermembrane space] + 0.2 PMF [mitochondrial intermembrane space] + 3.9179e-06 holo_prot_P38127 [mitochondrial membrane] -> 2 H+ [mitochondrion] + UMP [cytoplasm] + UTP [mitochondrion] + 0.2 PMF [mitochondrion]. UTP/UMP antiport (No1), encoded by RIM2 [YBR192W].
- CMP [mitochondrion] + 3.9179e-06 holo_prot_P38127 [mitochondrial membrane] -> CMP [mitochondrial membrane]. CMP transport, mitochondrion-mitochondrial membrane (No1), encoded by RIM2 [YBR192W].
- CMP [mitochondrial membrane] + 3.9179e-06 holo_prot_P38127 [mitochondrial membrane] -> CMP [mitochondrion]. CMP transport, mitochondrion-mitochondrial membrane (reversible) (No1), encoded by RIM2 [YBR192W].
- holo_prot_P38152 [cytoplasm] + 0.0228223 holo prot O74700 [mitochondrial intermembrane space] + 0.0228223 holo prot P32830 [mitochondrial intermembrane space] + 0.0228223 holo_prot_P47045 [mitochondrial membrane] + 0.0228223 holo prot P87108 [mitochondrial intermembrane space] + 0.0228223 holo_prot_Q08749 [mitochondrial membrane] + 0.0228223 holo_prot_Q12328 [mitochondrial membrane] + 0.00497222 holo_prot_P07213 [mitochondrial outer membrane] + 0.00994444 holo_prot_P23644 [mitochondrial outer membrane] + 0.00994444 holo_prot_P33448 [mitochondrial outer membrane] + 0.00497222 holo_prot_P35180 [mitochondrial outer membrane] + 0.00994444 holo_prot_P49334 [mitochondrial outer membrane] + 0.00994444 holo_prot_P53507 [mitochondrial outer membrane] + 0.00994444 holo_prot_P80967 [mitochondrial outer membrane] -> holo_prot_P38152 [mitochondrial membrane]. holo_prot_P38152 translocation, encoded by TIM22 [YDL217C] and TIM54 [YJL054W] and TIM18 [YOR297C] and TIM12 [YBR091C] and TIM9 [YEL020W-A] and TIM10 [YHR005C-A].
- citrate [mitochondrion] + phosphoenolpyruvate [cytoplasm] + 3.9179e-06 holo_prot_P38152 [mitochondrial membrane] -> citrate [cytoplasm] + phosphoenolpyruvate [mitochondrion]. citrate/phosphoenolpyruvate transport (No1), encoded by CTP1 [YBR291C].
- citrate [mitochondrion] + isocitrate [cytoplasm] + H+ [mitochondrial intermembrane space] + PMF [mitochondrial intermembrane space] + 3.9179e-06 holo_prot_P38152 [mitochondrial membrane] -> citrate [cytoplasm] + H+ [mitochondrion] + isocitrate [mitochondrion] + PMF [mitochondrion]. citrate/isocitrate transport, reverse direction (No1), encoded by CTP1 [YBR291C].
- isocitrate + 0.00025253 holo_prot_P39533 -> citrate in the mitochondrion. citrate hydroxymutase (reversible) (No1), encoded by ACO2 [YJL200C].
- citrate + 5.2411e-05 holo_prot_P39533 -> isocitrate in the mitochondrion. citrate hydroxymutase (No1), encoded by ACO2 [YJL200C].
- holo_prot_P38702 [cytoplasm] + 0.0228223 holo prot O74700 [mitochondrial intermembrane space] + 0.0228223 holo prot P32830 [mitochondrial intermembrane space] + 0.0228223 holo_prot_P47045 [mitochondrial membrane] + 0.0228223 holo prot P87108 [mitochondrial intermembrane space] + 0.0228223 holo_prot_Q08749 [mitochondrial membrane] + 0.0228223 holo_prot_Q12328 [mitochondrial membrane] + 0.00497222 holo_prot_P07213 [mitochondrial outer membrane] + 0.00994444 holo_prot_P23644 [mitochondrial outer membrane] + 0.00994444 holo_prot_P33448 [mitochondrial outer membrane] + 0.00497222 holo_prot_P35180 [mitochondrial outer membrane] + 0.00994444 holo_prot_P49334 [mitochondrial outer membrane] + 0.00994444 holo_prot_P53507 [mitochondrial outer membrane] + 0.00994444 holo_prot_P80967 [mitochondrial outer membrane] -> holo_prot_P38702 [mitochondrial membrane]. holo_prot_P38702 translocation, encoded by TIM22 [YDL217C] and TIM54 [YJL054W] and TIM18 [YOR297C] and TIM12 [YBR091C] and TIM9 [YEL020W-A] and TIM10 [YHR005C-A].
- CoA [mitochondrial membrane] + 3.9179e-06 holo_prot_P38702 [mitochondrial membrane] -> CoA [cytoplasm]. coenzyme A transport, mitochondrial membrane-cytoplasm (No1), encoded by LEU5 [YHR002W].
- CoA [cytoplasm] + 3.9179e-06 holo_prot_P38702 [mitochondrial membrane] -> CoA [mitochondrial membrane]. coenzyme A transport, mitochondrial membrane-cytoplasm (reversible) (No1), encoded by LEU5 [YHR002W].
- holo_prot_P38857 [cytoplasm] + 0.0228223 holo prot O74700 [mitochondrial intermembrane space] + 0.0228223 holo prot P32830 [mitochondrial intermembrane space] + 0.0228223 holo_prot_P47045 [mitochondrial membrane] + 0.0228223 holo prot P87108 [mitochondrial intermembrane space] + 0.0228223 holo_prot_Q08749 [mitochondrial membrane] + 0.0228223 holo_prot_Q12328 [mitochondrial membrane] + 0.00497222 holo_prot_P07213 [mitochondrial outer membrane] + 0.00994444 holo_prot_P23644 [mitochondrial outer membrane] + 0.00994444 holo_prot_P33448 [mitochondrial outer membrane] + 0.00497222 holo_prot_P35180 [mitochondrial outer membrane] + 0.00994444 holo_prot_P49334 [mitochondrial outer membrane] + 0.00994444 holo_prot_P53507 [mitochondrial outer membrane] + 0.00994444 holo_prot_P80967 [mitochondrial outer membrane] -> holo_prot_P38857 [mitochondrial membrane]. holo_prot_P38857 translocation, encoded by TIM22 [YDL217C] and TIM54 [YJL054W] and TIM18 [YOR297C] and TIM12 [YBR091C] and TIM9 [YEL020W-A] and TIM10 [YHR005C-A].
- 3.9179e-06 holo_prot_P38857 [mitochondrial membrane] + 3.9179e-06 holo_prot_P53157 [mitochondrial membrane] + pmet_r_2034 [mitochondrial intermembrane space] -> H+ [mitochondrion] + pyruvate [mitochondrion] + 0.1 PMF [mitochondrion]. pyruvate transport (No2), encoded by MPC1 [YGL080W] and MPC2 [YHR162W].
- holo_prot_P38921 [cytoplasm] + 0.0228223 holo prot O74700 [mitochondrial intermembrane space] + 0.0228223 holo prot P32830 [mitochondrial intermembrane space] + 0.0228223 holo_prot_P47045 [mitochondrial membrane] + 0.0228223 holo prot P87108 [mitochondrial intermembrane space] + 0.0228223 holo_prot_Q08749 [mitochondrial membrane] + 0.0228223 holo_prot_Q12328 [mitochondrial membrane] + 0.00497222 holo_prot_P07213 [mitochondrial outer membrane] + 0.00994444 holo_prot_P23644 [mitochondrial outer membrane] + 0.00994444 holo_prot_P33448 [mitochondrial outer membrane] + 0.00497222 holo_prot_P35180 [mitochondrial outer membrane] + 0.00994444 holo_prot_P49334 [mitochondrial outer membrane] + 0.00994444 holo_prot_P53507 [mitochondrial outer membrane] + 0.00994444 holo_prot_P80967 [mitochondrial outer membrane] -> holo_prot_P38921 [mitochondrial membrane]. holo_prot_P38921 translocation, encoded by TIM22 [YDL217C] and TIM54 [YJL054W] and TIM18 [YOR297C] and TIM12 [YBR091C] and TIM9 [YEL020W-A] and TIM10 [YHR005C-A].
- S-adenosyl-L-homocysteine [mitochondrion] + S-adenosyl-L-methionine [cytoplasm] + 0.9 PMF [mitochondrial intermembrane space] + 3.9179e-06 holo_prot_P38921 [mitochondrial membrane] -> S-adenosyl-L-homocysteine [cytoplasm] + S-adenosyl-L-methionine [mitochondrion] + 0.9 PMF [mitochondrion]. S-adenosyl-L-methionine - S-adenosyl-L-homocysteine transport (No1), encoded by PET8 [YNL003C].
- 5 H+ + octanoyl-ACP + 2 S-adenosyl-L-methionine + 2 oxidized ferredoxin + [4Fe-4S] iron-sulfur cluster + apo_prot_P19262 + 0.00138889 holo_prot_P32875 + 0.00138889 holo_prot_Q06005 -> 2 L-methionine + ACP1 + 4 iron(3+) + 2 hydrogen sulfide + 2 5'-Deoxyadenosine + 2 reduced ferredoxin + holo_prot_P19262 in the mitochondrion. prot P19262 modification, encoded by LIP2 [YLR239C] and LIP5 [YOR196C].
- 2 S-adenosyl-L-methionine + (sulfur carrier)-SH + dethiobiotin + 2 reduced ferredoxin + 0.50505 holo_prot_P32451 -> 2 L-methionine + (sulfur carrier)-H + 2 5'-Deoxyadenosine + biotin + 2 oxidized ferredoxin in the mitochondrion. dethiobiotin:sulfur sulfurtransferase (No1), encoded by BIO2 [YGR286C].
- ATP + biotin + apo_prot_P32874 -> AMP + diphosphate + H+ + holo_prot_P32874 in the mitochondrion. prot_P32874_modification_m, no gene assigned.
- 5 H+ + octanoyl-ACP + 2 S-adenosyl-L-methionine + 2 oxidized ferredoxin + [4Fe-4S] iron-sulfur cluster + 0.00138889 holo_prot_P32875 + apo_prot_P39726 + 0.00138889 holo_prot_Q06005 -> 2 L-methionine + ACP1 + 4 iron(3+) + 2 hydrogen sulfide + 2 5'-Deoxyadenosine + 2 reduced ferredoxin + holo_prot_P39726 in the mitochondrion. prot P39726 modification, encoded by LIP2 [YLR239C] and LIP5 [YOR196C].
- heme o [mitochondrion] + oxygen [mitochondrion] + 2 reduced ferredoxin [mitochondrion] + 5.4897e-06 holo_prot_Q12184 [mitochondrion] + 5.4897e-06 holo_prot_P40086 [mitochondrial membrane] + 5.4897e-06 holo_prot_P48360 [mitochondrion] -> H2O [mitochondrion] + heme a [mitochondrion] + 2 oxidized ferredoxin [mitochondrion]. heme O monooxygenase (No1), encoded by COX15 [YER141W] and ARH1 [YDR376W] and YAH1 [YPL252C].
- heme a [mitochondrion] -> heme a [mitochondrial intermembrane space]. r_4040, no gene assigned.
- heme a [mitochondrial intermembrane space] -> heme a [cytoplasm]. heme a passive transport, no gene assigned.
- heme a [cytoplasm] -> heme a [mitochondrial intermembrane space]. heme a passive transport (reversible), no gene assigned.
- heme a [mitochondrial intermembrane space] -> heme a [mitochondrion]. r_4040 (reversible), no gene assigned.
- heme a [mitochondrion] + apo prot P00045 [mitochondrial intermembrane space] + 4.14594e-08 holo prot P06182 [mitochondrial intermembrane space] -> holo prot P00045 [mitochondrial intermembrane space]. prot_P00045_modification_ims, encoded by CYC3 [YAL039C].
- 1.8519e-07 holo prot P00045 [mitochondrial intermembrane space] + 1.8519e-07 holo_prot_P32891 [mitochondrial membrane] + pmet_r_4670 [mitochondrial intermembrane space] -> 2 ferrocytochrome c [mitochondrial intermembrane space] + 2 H+ [mitochondrial intermembrane space] + pyruvate [mitochondrial intermembrane space]. R00197 (No2), encoded by DLD1 [YDL174C] and CYC7 [YEL039C].
- heme a [mitochondrion] + apo_prot_P00401 [mitochondrial membrane] -> holo_prot_P00401 [mitochondrial membrane]. prot_P00401_modification_mm, no gene assigned.
- heme a [mitochondrion] + apo_prot_P07143 [mitochondrial membrane] + 4.14594e-08 holo_prot_P38909 [mitochondrial membrane] + 4.14594e-08 holo_prot_Q00873 [mitochondrial membrane] -> holo_prot_P07143 [mitochondrial membrane]. prot_P07143_modification_mm, encoded by CYT2 [YKL087C] and CYC2 [YOR037W].
- heme a + apo_prot_Q08908 -> holo_prot_Q08908 in the mitochondrion. prot_Q08908_modification_m, no gene assigned.
- 0.00013889 holo_prot_Q08908 [mitochondrion] + pmet_r_4275_REV [cytoplasm] -> NADPH [cytoplasm] + 2 iron(3+) [extracellular]. Fe(II):NADP+ oxidoreductase (reversible) (No7), encoded by FRE5 [YOR384W].
- NADPH [cytoplasm] + 2 iron(3+) [extracellular] -> pmet_r_4275 [cytoplasm]. Fe(II):NADP+ oxidoreductase (arm), encoded by FRE8 [YLR047C] or FRE2 [YKL220C] or FRE1 [YLR214W] or FRE4 [YNR060W] or FRE7 [YOL152W] or FRE3 [YOR381W] or FRE5 [YOR384W].
- 7.0862e-05 holo_prot_Q12209 + pmet_r_4275 -> H+ + 2 iron(2+) + NADP(+) in the cytoplasm. Fe(II):NADP+ oxidoreductase (No1), encoded by FRE8 [YLR047C].
- iron(2+) [cytoplasm] + 1.8 PMF [mitochondrial intermembrane space] -> pmet_r_1179 [cytoplasm]. iron (II) transport (arm), encoded by MRS3 [YJL133W] or MRS4 [YKR052C].
- H+ + 2 iron(2+) + NADP(+) -> pmet_r_4275_REV in the cytoplasm. Fe(II):NADP+ oxidoreductase (reversible) (arm), encoded by FRE8 [YLR047C] or FRE2 [YKL220C] or FRE1 [YLR214W] or FRE4 [YNR060W] or FRE7 [YOL152W] or FRE3 [YOR381W] or FRE5 [YOR384W].
- 3.3711e-05 holo_prot_Q12209 [cytoplasm] + pmet_r_4275_REV [cytoplasm] -> NADPH [cytoplasm] + 2 iron(3+) [extracellular]. Fe(II):NADP+ oxidoreductase (reversible) (No1), encoded by FRE8 [YLR047C].
- 0.00013889 holo_prot_P36033 [cytoplasm] + pmet_r_4275_REV [cytoplasm] -> NADPH [cytoplasm] + 2 iron(3+) [extracellular]. Fe(II):NADP+ oxidoreductase (reversible) (No2), encoded by FRE2 [YKL220C].
- 0.00013889 holo_prot_P32791 [cytoplasm] + pmet_r_4275_REV [cytoplasm] -> NADPH [cytoplasm] + 2 iron(3+) [extracellular]. Fe(II):NADP+ oxidoreductase (reversible) (No3), encoded by FRE1 [YLR214W].
- 0.00013889 holo_prot_P53746 [cytoplasm] + pmet_r_4275_REV [cytoplasm] -> NADPH [cytoplasm] + 2 iron(3+) [extracellular]. Fe(II):NADP+ oxidoreductase (reversible) (No4), encoded by FRE4 [YNR060W].
- 0.00013889 holo_prot_Q12333 [cytoplasm] + pmet_r_4275_REV [cytoplasm] -> NADPH [cytoplasm] + 2 iron(3+) [extracellular]. Fe(II):NADP+ oxidoreductase (reversible) (No5), encoded by FRE7 [YOL152W].
- 0.00013889 holo_prot_Q08905 [cytoplasm] + pmet_r_4275_REV [cytoplasm] -> NADPH [cytoplasm] + 2 iron(3+) [extracellular]. Fe(II):NADP+ oxidoreductase (reversible) (No6), encoded by FRE3 [YOR381W].
- H+ [cytoplasm] + 2 iron(2+) [cytoplasm] + NADP(+) [cytoplasm] + 0.00013889 holo_prot_Q12473 [cytoplasm] -> NADPH [cytoplasm] + 2 iron(3+) [vacuole]. Fe(II):NADP+ oxidoreductase (reversible) (No1), encoded by FRE6 [YLL051C].
- NADPH [cytoplasm] + 2 iron(3+) [vacuole] + 0.00013889 holo_prot_Q12473 [cytoplasm] -> H+ [cytoplasm] + 2 iron(2+) [cytoplasm] + NADP(+) [cytoplasm]. Fe(II):NADP+ oxidoreductase (No1), encoded by FRE6 [YLL051C].
- NADP(+) + 2 1,4-benzosemiquinone + 6.6613e-05 holo_prot_P38230 -> H+ + NADPH + 2 quinone in the cytoplasm. NADPH2:quinone oxidoreductase (reversible) (No1), encoded by ZTA1 [YBR046C].
- H+ + NADPH + 2 quinone + 6.6613e-05 holo_prot_P38230 -> NADP(+) + 2 1,4-benzosemiquinone in the cytoplasm. NADPH2:quinone oxidoreductase (No1), encoded by ZTA1 [YBR046C].
- 0.00013889 holo_prot_P36033 + pmet_r_4275 -> H+ + 2 iron(2+) + NADP(+) in the cytoplasm. Fe(II):NADP+ oxidoreductase (No2), encoded by FRE2 [YKL220C].
- 0.00013889 holo_prot_P32791 + pmet_r_4275 -> H+ + 2 iron(2+) + NADP(+) in the cytoplasm. Fe(II):NADP+ oxidoreductase (No3), encoded by FRE1 [YLR214W].
- 0.00013889 holo_prot_P53746 + pmet_r_4275 -> H+ + 2 iron(2+) + NADP(+) in the cytoplasm. Fe(II):NADP+ oxidoreductase (No4), encoded by FRE4 [YNR060W].
- 0.00013889 holo_prot_Q12333 + pmet_r_4275 -> H+ + 2 iron(2+) + NADP(+) in the cytoplasm. Fe(II):NADP+ oxidoreductase (No5), encoded by FRE7 [YOL152W].
- 0.00013889 holo_prot_Q08905 + pmet_r_4275 -> H+ + 2 iron(2+) + NADP(+) in the cytoplasm. Fe(II):NADP+ oxidoreductase (No6), encoded by FRE3 [YOR381W].
- 0.00013889 holo_prot_Q08908 + pmet_r_4275 -> H+ + 2 iron(2+) + NADP(+) in the cytoplasm. Fe(II):NADP+ oxidoreductase (No7), encoded by FRE5 [YOR384W].
- heme a + apo_prot_P06115 -> holo_prot_P06115 in the cytoplasm. prot_P06115_modification, no gene assigned.
- heme a + apo_prot_P10614 -> holo_prot_P10614 in the cytoplasm. prot_P10614_modification, no gene assigned.
- heme a + apo_prot_P15202 -> holo_prot_P15202 in the cytoplasm. prot_P15202_modification, no gene assigned.
- heme a + apo_prot_P21147 -> holo_prot_P21147 in the cytoplasm. prot_P21147_modification, no gene assigned.
- heme a + apo_prot_P21595 -> holo_prot_P21595 in the cytoplasm. prot_P21595_modification, no gene assigned.
- heme a + apo_prot_P32791 -> holo_prot_P32791 in the cytoplasm. prot_P32791_modification, no gene assigned.
- heme a + apo_prot_P36033 -> holo_prot_P36033 in the cytoplasm. prot_P36033_modification, no gene assigned.
- heme a + apo_prot_P47125 -> holo_prot_P47125 in the cytoplasm. prot_P47125_modification, no gene assigned.
- heme a + apo_prot_P53746 -> holo_prot_P53746 in the cytoplasm. prot_P53746_modification, no gene assigned.
- heme a + apo_prot_P54781 -> holo_prot_P54781 in the cytoplasm. prot_P54781_modification, no gene assigned.
- heme a + apo_prot_Q03529 -> holo_prot_Q03529 in the cytoplasm. prot_Q03529_modification, no gene assigned.
- ceramide-1 (C24) [endoplasmic reticulum] + H+ [endoplasmic reticulum] + NADPH [endoplasmic reticulum] + oxygen [endoplasmic reticulum] + 3.0864e-07 holo_prot_Q03529 [cytoplasm] -> ceramide-2' (C24) [endoplasmic reticulum] + H2O [endoplasmic reticulum] + NADP(+) [endoplasmic reticulum]. ceramide-1 hydroxylase (24C) (No1), encoded by SCS7 [YMR272C].
- ceramide-2' (C24) [endoplasmic reticulum] -> ceramide-2' (C24) [Golgi]. ceramide-2' (sphinganine:n-C24:0OH) transport, no gene assigned.
- ceramide-2' (C24) [Golgi] -> 0.668141 ceramide backbone [Golgi] + 0.284483 C18:0 chain [cytoplasm] + 0.368644 C24:0 chain [cytoplasm]. ceramide-2' (C24) [Golgi] SLIME rxn, no gene assigned.
- ceramide backbone [Golgi] -> ceramide backbone [cytoplasm]. ceramide transport, no gene assigned.
- 0.0148707 1-phosphatidyl-1D-myo-inositol backbone + 0.00572101 ergosterol + 0.00673447 ergosterol ester backbone + 0.00146459 fatty acid backbone + 0.0015928 phosphatidyl-L-serine backbone + 0.0113045 phosphatidylcholine backbone + 0.0117671 phosphatidylethanolamine backbone + 0.00396448 triglyceride backbone + 5.94599e-05 ceramide backbone + 0.0156787 inositol phosphomannosylinositol phosphoceramide backbone + 0.00098735 inositol-P-ceramide backbone + 0.00218489 mannosylinositol phosphorylceramide backbone + 2.41209e-05 long-chain base backbone + 0.0061419 phosphatidate backbone + 0.00232436 diglyceride backbone + 0.000192033 sn-2-acyl-1-lysophosphatidylinositol backbone + 4.94805e-05 phosphatidylglycerol backbone + 0.00132238 cardiolipin backbone -> lipid backbone in the cytoplasm. lipid backbone pseudoreaction, no gene assigned.
- lipid backbone + lipid chain -> lipid in the cytoplasm. lipid pseudoreaction - merge, no gene assigned.
- 0.00637462 C16:0 chain + 0.0242552 C16:1 chain + 0.0060939 C18:0 chain + 0.0108206 C18:1 chain + 7.87079e-05 C24:0 chain + 0.0058642 C26:0 chain -> lipid chain in the cytoplasm. lipid chain pseudoreaction, no gene assigned.
- ceramide-2' (C24) [Golgi] -> ceramide-2' (C24) [endoplasmic reticulum]. ceramide-2' (sphinganine:n-C24:0OH) transport (reversible), no gene assigned.
- ceramide-2' (C24) [Golgi] + 1-phosphatidyl-1D-myo-inositol (1-16:0, 2-16:1) [Golgi membrane] + 2.8144e-07 holo_prot_P36107 [cytoplasm] + 2.8144e-07 holo_prot_Q06346 [cytoplasm] -> inositol-P-ceramide B' (C24) [Golgi] + diglyceride (1-16:0, 2-16:1) [Golgi membrane]. IPC synthase (PI (1-16:0, 2-16:1) ceramide-2' (C24)) (No1), encoded by KEI1 [YDR367W] and AUR1 [YKL004W].
- inositol-P-ceramide B' (C24) [Golgi] -> 0.910264 inositol-P-ceramide backbone [Golgi] + 0.284483 C18:0 chain [cytoplasm] + 0.368644 C24:0 chain [cytoplasm]. inositol-P-ceramide B' (C24) [Golgi] SLIME rxn, no gene assigned.
- inositol-P-ceramide backbone [Golgi] -> inositol-P-ceramide backbone [cytoplasm]. inositol-P-ceramide transport, no gene assigned.
- inositol-P-ceramide B' (C24) [Golgi] -> inositol-P-ceramide B' (C24) [endoplasmic reticulum]. IPC transport, no gene assigned.
- inositol-P-ceramide B' (C24) [endoplasmic reticulum] -> inositol-P-ceramide B' (C24) [Golgi]. IPC transport (reversible), no gene assigned.
- GDP-alpha-D-mannose + inositol-P-ceramide B' (C24) -> pmet_r_0749 in the Golgi. MIPC synthase (arm), encoded by (CSG2 [YBR036C] and CSH1 [YBR161W]) or (CSG2 [YBR036C] and SUR1 [YPL057C]).
- 0.0029869 holo_prot_P35206 [cytoplasm] + 0.0029869 holo_prot_P38287 [cytoplasm] + pmet_r_0749 [Golgi] -> GDP [Golgi] + mannosylinositol phosphorylceramide B' (C24) [Golgi]. MIPC synthase (No1), encoded by CSG2 [YBR036C] and CSH1 [YBR161W].
- mannosylinositol phosphorylceramide B' (C24) [Golgi] -> 1.07241 mannosylinositol phosphorylceramide backbone [Golgi] + 0.284483 C18:0 chain [cytoplasm] + 0.368644 C24:0 chain [cytoplasm]. mannosylinositol phosphorylceramide B' (C24) [Golgi] SLIME rxn, no gene assigned.
- mannosylinositol phosphorylceramide backbone [Golgi] -> mannosylinositol phosphorylceramide backbone [cytoplasm]. mannosylinositol phosphorylceramide transport, no gene assigned.
- mannosylinositol phosphorylceramide B' (C24) [Golgi] -> mannosylinositol phosphorylceramide B' (C24) [endoplasmic reticulum]. MIPC transport, no gene assigned.
- mannosylinositol phosphorylceramide B' (C24) [endoplasmic reticulum] -> mannosylinositol phosphorylceramide B' (C24) [Golgi]. MIPC transport (reversible), no gene assigned.
- mannosylinositol phosphorylceramide B' (C24) [Golgi] + 1-phosphatidyl-1D-myo-inositol (1-16:0, 2-16:1) [Golgi membrane] + 2.8144e-07 holo_prot_P38954 [cytoplasm] -> inositol phosphomannosylinositol phosphoceramide B' (C24) [Golgi] + diglyceride (1-16:0, 2-16:1) [Golgi membrane]. inositolphosphotransferase (PI (1-16:0, 2-16:1) MIPC-B' (C24)) (No1), encoded by IPT1 [YDR072C].
- inositol phosphomannosylinositol phosphoceramide B' (C24) [Golgi] -> 1.31453 inositol phosphomannosylinositol phosphoceramide backbone [Golgi] + 0.284483 C18:0 chain [cytoplasm] + 0.368644 C24:0 chain [cytoplasm]. inositol phosphomannosylinositol phosphoceramide B' (C24) [Golgi] SLIME rxn, no gene assigned.
- inositol phosphomannosylinositol phosphoceramide backbone [Golgi] -> inositol phosphomannosylinositol phosphoceramide backbone [cytoplasm]. inositol phosphomannosylinositol phosphoceramide transport, no gene assigned.
- inositol phosphomannosylinositol phosphoceramide B' (C24) [Golgi] -> inositol phosphomannosylinositol phosphoceramide B' (C24) [endoplasmic reticulum]. M(IP)2C transport, no gene assigned.
- inositol phosphomannosylinositol phosphoceramide B' (C24) [endoplasmic reticulum] -> inositol phosphomannosylinositol phosphoceramide B' (C24) [Golgi]. M(IP)2C transport (reversible), no gene assigned.
- diglyceride (1-16:0, 2-16:1) [Golgi membrane] -> diglyceride (1-16:0, 2-16:1) [endoplasmic reticulum membrane]. diglyceride (1-16:0, 2-16:1) transport, ER membrane-Golgi membrane (reversible), no gene assigned.
- diglyceride (1-16:0, 2-16:1) [endoplasmic reticulum membrane] -> diglyceride (1-16:0, 2-16:1) [Golgi membrane]. diglyceride (1-16:0, 2-16:1) transport, ER membrane-Golgi membrane, no gene assigned.
- diglyceride (1-16:0, 2-16:1) [endoplasmic reticulum membrane] -> 0.568922 diglyceride backbone [endoplasmic reticulum membrane] + 0.256429 C16:0 chain [cytoplasm] + 0.254413 C16:1 chain [cytoplasm]. diglyceride (1-16:0, 2-16:1) [endoplasmic reticulum membrane] SLIME rxn, no gene assigned.
- diglyceride backbone [endoplasmic reticulum membrane] -> diglyceride backbone [cytoplasm]. diglyceride transport, no gene assigned.
- diglyceride (1-16:0, 2-16:1) [endoplasmic reticulum membrane] -> diglyceride (1-16:0, 2-16:1) [cytoplasm]. diglyceride (1-16:0, 2-16:1) transport, cytoplasm-ER membrane (reversible), no gene assigned.
- diglyceride (1-16:0, 2-16:1) [cytoplasm] -> diglyceride (1-16:0, 2-16:1) [endoplasmic reticulum membrane]. diglyceride (1-16:0, 2-16:1) transport, cytoplasm-ER membrane, no gene assigned.
- diglyceride (1-16:0, 2-16:1) [cytoplasm] -> diglyceride (1-16:0, 2-16:1) [lipid particle]. diglyceride (1-16:0, 2-16:1) transport, cytoplasm-lipid particle, no gene assigned.
- diglyceride (1-16:0, 2-16:1) [lipid particle] -> diglyceride (1-16:0, 2-16:1) [cytoplasm]. diglyceride (1-16:0, 2-16:1) transport, cytoplasm-lipid particle (reversible), no gene assigned.
- diglyceride (1-16:0, 2-16:1) [cytoplasm] -> diglyceride (1-16:0, 2-16:1) [nucleus]. diglyceride (1-16:0, 2-16:1) transport, nucleus-cytoplasm (reversible), no gene assigned.
- diglyceride (1-16:0, 2-16:1) [nucleus] -> diglyceride (1-16:0, 2-16:1) [cytoplasm]. diglyceride (1-16:0, 2-16:1) transport, nucleus-cytoplasm, no gene assigned.
- diglyceride (1-16:0, 2-16:1) [cytoplasm] -> diglyceride (1-16:0, 2-16:1) [mitochondrial membrane]. diglyceride (1-16:0, 2-16:1) transport, mitochondrial membrane-cytoplasm (reversible), no gene assigned.
- diglyceride (1-16:0, 2-16:1) [mitochondrial membrane] -> diglyceride (1-16:0, 2-16:1) [cytoplasm]. diglyceride (1-16:0, 2-16:1) transport, mitochondrial membrane-cytoplasm, no gene assigned.
- mannosylinositol phosphorylceramide B' (C24) [Golgi] + 1-phosphatidyl-1D-myo-inositol (1-16:1, 2-16:1) [Golgi membrane] + 2.8144e-07 holo_prot_P38954 [cytoplasm] -> inositol phosphomannosylinositol phosphoceramide B' (C24) [Golgi] + diglyceride (1-16:1, 2-16:1) [Golgi membrane]. inositolphosphotransferase (PI (1-16:1, 2-16:1) MIPC-B' (C24)) (No1), encoded by IPT1 [YDR072C].
- diglyceride (1-16:1, 2-16:1) [Golgi membrane] -> diglyceride (1-16:1, 2-16:1) [endoplasmic reticulum membrane]. diglyceride (1-16:1, 2-16:1) transport, ER membrane-Golgi membrane (reversible), no gene assigned.
- diglyceride (1-16:1, 2-16:1) [endoplasmic reticulum membrane] -> diglyceride (1-16:1, 2-16:1) [Golgi membrane]. diglyceride (1-16:1, 2-16:1) transport, ER membrane-Golgi membrane, no gene assigned.
- diglyceride (1-16:1, 2-16:1) [endoplasmic reticulum membrane] -> 0.56489 diglyceride backbone [endoplasmic reticulum membrane] + 0.508826 C16:1 chain [cytoplasm]. diglyceride (1-16:1, 2-16:1) [endoplasmic reticulum membrane] SLIME rxn, no gene assigned.
- diglyceride (1-16:1, 2-16:1) [endoplasmic reticulum membrane] -> diglyceride (1-16:1, 2-16:1) [cytoplasm]. diglyceride (1-16:1, 2-16:1) transport, cytoplasm-ER membrane (reversible), no gene assigned.
- diglyceride (1-16:1, 2-16:1) [cytoplasm] -> diglyceride (1-16:1, 2-16:1) [endoplasmic reticulum membrane]. diglyceride (1-16:1, 2-16:1) transport, cytoplasm-ER membrane, no gene assigned.
- diglyceride (1-16:1, 2-16:1) [cytoplasm] -> diglyceride (1-16:1, 2-16:1) [lipid particle]. diglyceride (1-16:1, 2-16:1) transport, cytoplasm-lipid particle, no gene assigned.
- diglyceride (1-16:1, 2-16:1) [lipid particle] -> diglyceride (1-16:1, 2-16:1) [cytoplasm]. diglyceride (1-16:1, 2-16:1) transport, cytoplasm-lipid particle (reversible), no gene assigned.
- diglyceride (1-16:1, 2-16:1) [cytoplasm] -> diglyceride (1-16:1, 2-16:1) [nucleus]. diglyceride (1-16:1, 2-16:1) transport, nucleus-cytoplasm (reversible), no gene assigned.
- diglyceride (1-16:1, 2-16:1) [nucleus] -> diglyceride (1-16:1, 2-16:1) [cytoplasm]. diglyceride (1-16:1, 2-16:1) transport, nucleus-cytoplasm, no gene assigned.
- diglyceride (1-16:1, 2-16:1) [cytoplasm] -> diglyceride (1-16:1, 2-16:1) [mitochondrial membrane]. diglyceride (1-16:1, 2-16:1) transport, mitochondrial membrane-cytoplasm (reversible), no gene assigned.
- diglyceride (1-16:1, 2-16:1) [mitochondrial membrane] -> diglyceride (1-16:1, 2-16:1) [cytoplasm]. diglyceride (1-16:1, 2-16:1) transport, mitochondrial membrane-cytoplasm, no gene assigned.
- mannosylinositol phosphorylceramide B' (C24) [Golgi] + 1-phosphatidyl-1D-myo-inositol (1-18:0, 2-16:1) [Golgi membrane] + 2.8144e-07 holo_prot_P38954 [cytoplasm] -> inositol phosphomannosylinositol phosphoceramide B' (C24) [Golgi] + diglyceride (1-18:0, 2-16:1) [Golgi membrane]. inositolphosphotransferase (PI (1-18:0, 2-16:1) MIPC-B' (C24)) (No1), encoded by IPT1 [YDR072C].
- diglyceride (1-18:0, 2-16:1) [Golgi membrane] -> diglyceride (1-18:0, 2-16:1) [endoplasmic reticulum membrane]. diglyceride (1-18:0, 2-16:1) transport, ER membrane-Golgi membrane (reversible), no gene assigned.
- diglyceride (1-18:0, 2-16:1) [endoplasmic reticulum membrane] -> diglyceride (1-18:0, 2-16:1) [Golgi membrane]. diglyceride (1-18:0, 2-16:1) transport, ER membrane-Golgi membrane, no gene assigned.
- diglyceride (1-18:0, 2-16:1) [endoplasmic reticulum membrane] -> 0.59496 diglyceride backbone [endoplasmic reticulum membrane] + 0.254413 C16:1 chain [cytoplasm] + 0.284483 C18:0 chain [cytoplasm]. diglyceride (1-18:0, 2-16:1) [endoplasmic reticulum membrane] SLIME rxn, no gene assigned.
- diglyceride (1-18:0, 2-16:1) [endoplasmic reticulum membrane] -> diglyceride (1-18:0, 2-16:1) [cytoplasm]. diglyceride (1-18:0, 2-16:1) transport, cytoplasm-ER membrane (reversible), no gene assigned.
- diglyceride (1-18:0, 2-16:1) [cytoplasm] -> diglyceride (1-18:0, 2-16:1) [endoplasmic reticulum membrane]. diglyceride (1-18:0, 2-16:1) transport, cytoplasm-ER membrane, no gene assigned.
- diglyceride (1-18:0, 2-16:1) [cytoplasm] -> diglyceride (1-18:0, 2-16:1) [lipid particle]. diglyceride (1-18:0, 2-16:1) transport, cytoplasm-lipid particle, no gene assigned.
- diglyceride (1-18:0, 2-16:1) [lipid particle] -> diglyceride (1-18:0, 2-16:1) [cytoplasm]. diglyceride (1-18:0, 2-16:1) transport, cytoplasm-lipid particle (reversible), no gene assigned.
- diglyceride (1-18:0, 2-16:1) [cytoplasm] -> diglyceride (1-18:0, 2-16:1) [nucleus]. diglyceride (1-18:0, 2-16:1) transport, nucleus-cytoplasm (reversible), no gene assigned.
- diglyceride (1-18:0, 2-16:1) [nucleus] -> diglyceride (1-18:0, 2-16:1) [cytoplasm]. diglyceride (1-18:0, 2-16:1) transport, nucleus-cytoplasm, no gene assigned.
- diglyceride (1-18:0, 2-16:1) [cytoplasm] -> diglyceride (1-18:0, 2-16:1) [mitochondrial membrane]. diglyceride (1-18:0, 2-16:1) transport, mitochondrial membrane-cytoplasm (reversible), no gene assigned.
- diglyceride (1-18:0, 2-16:1) [mitochondrial membrane] -> diglyceride (1-18:0, 2-16:1) [cytoplasm]. diglyceride (1-18:0, 2-16:1) transport, mitochondrial membrane-cytoplasm, no gene assigned.
- mannosylinositol phosphorylceramide B' (C24) [Golgi] + 1-phosphatidyl-1D-myo-inositol (1-18:1, 2-16:1) [Golgi membrane] + 2.8144e-07 holo_prot_P38954 [cytoplasm] -> inositol phosphomannosylinositol phosphoceramide B' (C24) [Golgi] + diglyceride (1-18:1, 2-16:1) [Golgi membrane]. inositolphosphotransferase (PI (1-18:1, 2-16:1) MIPC-B' (C24)) (No1), encoded by IPT1 [YDR072C].
- diglyceride (1-18:1, 2-16:1) [Golgi membrane] -> diglyceride (1-18:1, 2-16:1) [endoplasmic reticulum membrane]. diglyceride (1-18:1, 2-16:1) transport, ER membrane-Golgi membrane (reversible), no gene assigned.
- diglyceride (1-18:1, 2-16:1) [endoplasmic reticulum membrane] -> diglyceride (1-18:1, 2-16:1) [Golgi membrane]. diglyceride (1-18:1, 2-16:1) transport, ER membrane-Golgi membrane, no gene assigned.
- diglyceride (1-18:1, 2-16:1) [endoplasmic reticulum membrane] -> 0.592944 diglyceride backbone [endoplasmic reticulum membrane] + 0.254413 C16:1 chain [cytoplasm] + 0.282467 C18:1 chain [cytoplasm]. diglyceride (1-18:1, 2-16:1) [endoplasmic reticulum membrane] SLIME rxn, no gene assigned.
- diglyceride (1-18:1, 2-16:1) [endoplasmic reticulum membrane] -> diglyceride (1-18:1, 2-16:1) [cytoplasm]. diglyceride (1-18:1, 2-16:1) transport, cytoplasm-ER membrane (reversible), no gene assigned.
- diglyceride (1-18:1, 2-16:1) [cytoplasm] -> diglyceride (1-18:1, 2-16:1) [endoplasmic reticulum membrane]. diglyceride (1-18:1, 2-16:1) transport, cytoplasm-ER membrane, no gene assigned.
- diglyceride (1-18:1, 2-16:1) [cytoplasm] -> diglyceride (1-18:1, 2-16:1) [lipid particle]. diglyceride (1-18:1, 2-16:1) transport, cytoplasm-lipid particle, no gene assigned.
- diglyceride (1-18:1, 2-16:1) [lipid particle] -> diglyceride (1-18:1, 2-16:1) [cytoplasm]. diglyceride (1-18:1, 2-16:1) transport, cytoplasm-lipid particle (reversible), no gene assigned.
- diglyceride (1-18:1, 2-16:1) [cytoplasm] -> diglyceride (1-18:1, 2-16:1) [nucleus]. diglyceride (1-18:1, 2-16:1) transport, nucleus-cytoplasm (reversible), no gene assigned.
- diglyceride (1-18:1, 2-16:1) [nucleus] -> diglyceride (1-18:1, 2-16:1) [cytoplasm]. diglyceride (1-18:1, 2-16:1) transport, nucleus-cytoplasm, no gene assigned.
- diglyceride (1-18:1, 2-16:1) [cytoplasm] -> diglyceride (1-18:1, 2-16:1) [mitochondrial membrane]. diglyceride (1-18:1, 2-16:1) transport, mitochondrial membrane-cytoplasm (reversible), no gene assigned.
- diglyceride (1-18:1, 2-16:1) [mitochondrial membrane] -> diglyceride (1-18:1, 2-16:1) [cytoplasm]. diglyceride (1-18:1, 2-16:1) transport, mitochondrial membrane-cytoplasm, no gene assigned.
- mannosylinositol phosphorylceramide B' (C24) [Golgi] + 1-phosphatidyl-1D-myo-inositol (1-16:0, 2-18:1) [Golgi membrane] + 2.8144e-07 holo_prot_P38954 [cytoplasm] -> inositol phosphomannosylinositol phosphoceramide B' (C24) [Golgi] + diglyceride (1-16:0, 2-18:1) [Golgi membrane]. inositolphosphotransferase (PI (1-16:0, 2-18:1) MIPC-B' (C24)) (No1), encoded by IPT1 [YDR072C].
- diglyceride (1-16:0, 2-18:1) [Golgi membrane] -> diglyceride (1-16:0, 2-18:1) [endoplasmic reticulum membrane]. diglyceride (1-16:0, 2-18:1) transport, ER membrane-Golgi membrane (reversible), no gene assigned.
- diglyceride (1-16:0, 2-18:1) [endoplasmic reticulum membrane] -> diglyceride (1-16:0, 2-18:1) [Golgi membrane]. diglyceride (1-16:0, 2-18:1) transport, ER membrane-Golgi membrane, no gene assigned.